Protein modification > phosphorylation > protein kinase (NEK)
Hordeum vulgare, MapMan bin assignment (PLAZA 5.0)

Identifier: 18.4.14
Parent bin: Protein modification > phosphorylation

Genes assigned to this bin (5):
- Horvu_MOREX_6H01G073200
- Horvu_MOREX_1H01G475000
- Horvu_MOREX_5H01G077700
- Horvu_MOREX_6H01G310200
- Horvu_MOREX_3H01G512800
